Pathway: Glutathione metabolism - Blautia wexlerae
KEGG pathway bwx00480
Organism: Blautia wexlerae (Prokaryotes > Bacteria > Clostridia > Blautia)
Genes are placed on KEGG's reference pathway by orthology. The organism may not use every step.
Class: Metabolism > Metabolism of other amino acids

[Reactions]
- 5-Oxoproline => L-Glutamate. ATP + 5-Oxoproline + 2 H2O <=> ADP + Orthophosphate + L-Glutamate (R00251, EC 3.5.2.9). Catalysed by 5-oxoprolinase (ATP-hydrolysing) subunit A: NQ550_06575.
- Cys-Gly => Glycine + L-Cysteine. Cys-Gly + H2O <=> L-Cysteine + Glycine (R00899, EC 3.4.13.-). Catalysed by dipeptidase D: NQ550_09120.
- R-S-Cysteinylglycine => S-Substituted L-cysteine + Glycine. R-S-Cysteinylglycine + H2O <=> S-Substituted L-cysteine + Glycine (R04951, EC 3.4.13.-). Catalysed by dipeptidase D: NQ550_09120.
- NADP+ => NADPH. Isocitrate + NADP+ <=> 2-Oxoglutarate + CO2 + NADPH + H+ (R00267, EC 1.1.1.42). Catalysed by isocitrate dehydrogenase: NQ550_13685.
- Putrescine => Spermidine. S-Adenosylmethioninamine + Putrescine <=> 5'-Methylthioadenosine + Spermidine (R01920, EC 2.5.1.16). Catalysed by spermidine synthase: speE (NQ550_02055).
- Cadaverine => Aminopropylcadaverine. S-Adenosylmethioninamine + Cadaverine <=> 5'-Methylthioadenosine + Aminopropylcadaverine (R08359, EC 2.5.1.16). Catalysed by spermidine synthase: speE.

[Other genes on the map]
- [EC:3.4.13.-]
